UDP-alpha-D-glucuronate biosynthesis in Gillisia mitskevichiae

Class: Nucleotide-sugar biosynthesis. Proteins placed by automatic annotation (unreviewed entries).

Sub-pathway: UDP-alpha-D-glucuronate from UDP-alpha-D-glucose
Step 1 of 1: UDP-glucose 6-dehydrogenase (EC 1.1.1.22). Genes: BC962_2377 (A0A495PKU6)
  UDP-alpha-D-glucose + 2 NAD(+) + H2O = UDP-alpha-D-glucuronate + 2 NADH + 3 H(+) [RHEA:23596]
